A KEGG organism pathway
Organism: Tyto alba (Barn owl) (Eukaryotes > Animals > Birds > Strigiformes)
Projected from a reference pathway through KEGG orthologs, so not all of it need apply to this organism.

Genes
* HSPA5 (104367818): endoplasmic reticulum chaperone BiP [K09490; EC 5.6.1.10]
* EIF2AK3 (104368383): eukaryotic translation initiation factor 2-alpha kinase 3 [K08860; EC 2.7.11.1]
* EIF2AK2 (104367635): interferon-induced, double-stranded RNA-activated protein kinase [K16195; EC 2.7.11.1]
* EIF2AK4 (104365782): eIF-2-alpha kinase GCN2 isoform X1 [K16196; EC 2.7.11.1]
* GABARAPL2 (104357379): gamma-aminobutyric acid receptor-associated protein-like 2 [K08341]
* GABARAPL1 (104363715): gamma-aminobutyric acid receptor-associated protein-like 1 [K08341]
* HSP90AA1 (104367096): heat shock protein HSP 90-alpha [K04079]
* HSP90AB1 (104368745): heat shock protein HSP 90-beta [K04079]
* CHCHD2 (104369197): coiled-coil-helix-coiled-coil-helix domain-containing protein 2 [K22758]
* CHCHD10 (104368525): coiled-coil-helix-coiled-coil-helix domain-containing protein 10, mitochondrial [K22759]
* OMA1 (104368472): metalloendopeptidase OMA1, mitochondrial isoform X1 [K23010; EC 3.4.24.-]
* DELE1 (116962261): death ligand signal enhancer [K29051]
* LONP1 (104356016): lon protease homolog, mitochondrial [K08675; EC 3.4.21.53]
* EIF2AK1 (104368018): eukaryotic translation initiation factor 2-alpha kinase 1 [K16194; EC 2.7.11.1]
* EIF2S1 (104360204): eukaryotic translation initiation factor 2 subunit 1 [K03237]
* EIF2S2 (104356945): LOW QUALITY PROTEIN: eukaryotic translation initiation factor 2 subunit 2 [K03238]
* EIF2S3 (104355894): eukaryotic translation initiation factor 2 subunit 3 [K03242]
* EIF2B1 (104364230): translation initiation factor eIF-2B subunit alpha [K03239]
* EIF2B2 (104362972): translation initiation factor eIF-2B subunit beta [K03754]
* EIF2B3 (104358712): translation initiation factor eIF-2B subunit gamma [K03241]
* EIF2B4 (116965191): translation initiation factor eIF-2B subunit delta isoform X1 [K03680]
* EIF2B5 (104359268): translation initiation factor eIF-2B subunit epsilon isoform X1 [K03240]
* PPP1R15B (104366038): protein phosphatase 1 regulatory subunit 15B [K17558]
* PPP1CC (104359497): serine/threonine-protein phosphatase PP1-gamma catalytic subunit [K06269; EC 3.1.3.16]
* PPP1CB (104360335): serine/threonine-protein phosphatase PP1-beta catalytic subunit [K06269; EC 3.1.3.16]
* PPP1CA (104363002): serine/threonine-protein phosphatase PP1-alpha catalytic subunit [K06269; EC 3.1.3.16]
* ATF4 (104367768): cyclic AMP-dependent transcription factor ATF-4 [K04374]
* ATF3 (104361920): cyclic AMP-dependent transcription factor ATF-3 isoform X1 [K09032]
* 116964285: DNA damage-inducible transcript 3 protein [K04452]
* 122153821: LOW QUALITY PROTEIN: DNA damage-inducible transcript 3 protein-like [K04452]
* 116959736: tumor necrosis factor receptor superfamily member 10A-like [K04722]
* PMAIP1 (116961381): phorbol-12-myristate-13-acetate-induced protein 1 [K10131]
* HSPA9 (104361226): stress-70 protein, mitochondrial isoform X2 [K04043]
* HSPD1 (104362056): 60 kDa heat shock protein, mitochondrial [K04077; EC 5.6.1.7]
* GRB10 (104361315): growth factor receptor-bound protein 10 isoform X1 [K20064]
* DDIT4 (116960092): DNA damage-inducible transcript 4 protein [K08270]
* MTOR (104368612): serine/threonine-protein kinase mTOR isoform X1 [K07203; EC 2.7.11.1]
* RPTOR (104358380): regulatory-associated protein of mTOR isoform X1 [K07204]
* DEPTOR (104365383): DEP domain-containing mTOR-interacting protein isoform X1 [K20402]
* 104365821: DEP domain-containing mTOR-interacting protein [K20402]
* MLST8 (116961355): target of rapamycin complex subunit LST8 [K08266]
* TELO2 (104359412): telomere length regulation protein TEL2 homolog [K11137]
* TTI1 (104356834): TELO2-interacting protein 1 homolog isoform X1 [K20403]
* CHAC2 (104361411): glutathione-specific gamma-glutamylcyclotransferase 2 [K07232; EC 4.3.2.7]
* CHAC1 (104365237): glutathione-specific gamma-glutamylcyclotransferase 1 [K07232; EC 4.3.2.7]

The pathway described above: Integrated stress response (ISR) signaling pathway - Tyto alba (Barn owl)
KEGG pathway tala04156
Class: Cellular Processes > Cell growth and death
